chlorophyll a degradation I

Organism: Fragaria vesca subsp. Vesca
Source: Fvesca_vescaCyc enzyme list, placed on PMN pathways by enzyme name (computationally predicted pathway/genome database)

Identifier: PWY-5098
Pathway class: Chlorophyll a Degradation
Evidence in the reference record: computational

Summary (from the reference record of this pathway):
General Information: Chlorophyll degradation, corresponding to the loss of green color, is an integral part of leaf senescence and fruit ripening [PMID 16113212, 15012204, 10767575, 12675736]. Chlorophyll degradation occurs in plastids and is divided into early steps which are common to all plants and lead to the production of a colourless, blue-fluorescing intermediate (primary fluorescent chlorophyll catabolite or pFCC) via the formation of a red chlorophyll catabolite (RCC). The final steps of chlorophyll catabolism are species-specific and involve a diversity of modifications of pFCC before the catabolites are finally stored in the vacuole in the form of NCCs [PMID 15012204, 16448336]. NCCs share a common tetrapyrrolic skeleton with an oxygenolytically opened porphyrin macrocycle, with peripheral, species-specific modification at several side chains within different NCCs. The final conversion of modified FCCs to NCCs is a non-enzymatic reaction catalyzed by the acidic vacuolar pH. Enzymatic steps: One of the first step of chlorophyll degradation is dephytylation, or removal of the phytol moiety of the compound. A substantial portion of this phytol remains esterified with fatty acids and with acetic acid, whilst the rest is photooxidatively converted into various isoprenoid compounds. This step is catalyzed by chlorophyllases which have been described in several plants species (for review see [PMID 16448336]) and acts primarily on chlorophyll a. The second enzyme of the pathway, Mg dechelatase, remains elusive. This enzyme catalyzes the release of Mg2+ from chlorophyllide a in exchange from two protons to form pheophorbide a. Since the purification of the protein has been unsuccessful and has led to the detection of a low-molecular-weight compound rather than a protein, the removal of Mg2+ from chlorophyllide a has been postulated to be performed by a 'Mg-dechelating substance', or MCS. It is uncertain whether MCS represents an active cofactor of Mg-dechelatase. The structure of either Mg-dechelatase or MCS remains to be determined [PMID 16448336]. The next two steps are decisive in the loss of green colour. The ring-opening of, and production of the first identifiable colourless product pFCC from pheophorbide a requires two proteins from gerontoplasts membranes and stroma. Opening of the ring through oxygenolysis of pheophorbide a is catalyzed by the membrane-localized, nonheme iron-containing monooxygenase, pheophorbide a oxygenase (PaO) which yields red bilin RCC. This compound is channeled to RCCR which further reduces it to form pFCC. Both enzymes use reduced ferredoxin as immediate electron donor[PMID 15012204].

Steps:
1. chlorophyll a + H2O => H+ + chlorophyllide a + phytol (EC 3.1.1.14; RXN-7738)
   enzyme: Chlorophyllase, encoded by FvH4_2g23050, FvH4_4g00030, FvH4_4g00040, FvH4_4g00050, FvH4_4g01061
2. chlorophyllide a + 2 H+ => pheophorbide a + Mg2+ (EC 4.99.1.10; RXN-7739)
   enzyme: magnesium dechelatase, encoded by FvH4_2g01060, FvH4_2g01640, FvH4_2g05260
3. pheophorbide a + dioxygen + 2 reduced ferredoxin [iron-sulfur] cluster + 2 H+ => epoxypheophorbide a + H2O + 2 oxidized ferredoxin [iron-sulfur] cluster (RXN-17252)
   enzyme: Pheophorbide a oxygenase, encoded by FvH4_7g02720, FvH4_7g02730, FvH4_7g02731, FvH4_2g41330, FvH4_3g30560, FvH4_3g45360, FvH4_3g45400, FvH4_3g45401
4. epoxypheophorbide a + H2O => red chlorophyll catabolite (RXN-17253; spontaneous)
5. red chlorophyll catabolite + 2 reduced ferredoxin [iron-sulfur] cluster + 2 H+ => primary fluorescent chlorophyll catabolite + 2 oxidized ferredoxin [iron-sulfur] cluster (EC 1.3.7.12; RXN-7741)
   enzyme: red chlorophyll catabolite reductase, encoded by FvH4_7g06480
6. pheophorbide a + H2O + H+ => pyropheophorbide a + methanol + CO2 (EC 3.1.1.82; 3.1.1.82-RXN)
   enzyme: pheophorbidase, encoded by FvH4_5g32490
   follows step 2

Genes (18): FvH4_2g23050, FvH4_4g00030, FvH4_4g00040, FvH4_4g00050, FvH4_4g01061, FvH4_2g01060, FvH4_2g01640, FvH4_2g05260, FvH4_7g02720, FvH4_7g02730, FvH4_7g02731, FvH4_2g41330, FvH4_3g30560, FvH4_3g45360, FvH4_3g45400, FvH4_3g45401, FvH4_7g06480, FvH4_5g32490
